Organism: Vigna angularis
Source: PlantRegMap
Method: promoter scan with the factor's binding motif, no further support

Genes with the motif in their promoter (220):
Vang06g08000, Vang0444s00030, Vang07g06530, Vang09g01420, Vang0057ss01550, Vang0058ss00830, Vang0021ss01110, Vang0063ss00740, Vang09g08620, Vang08g02750, Vang0309s00030, Vang0134s00580, Vang10g00560, Vang11g13050, Vang09g05340, Vang01g10030, Vang06g12420, Vang0004ss00360, Vang06g12380, Vang02g15700, Vang07g02210, Vang0021ss02080, Vang01g01040, Vang04g08010, Vang11g06090,
Vang02g09100, Vang06g16350, Vang05g02780, Vang0082s00520, Vang05g04170, Vang0004ss01010, Vang0471s00070, Vang0407s00100, Vang03g09890, Vang06g20100, Vang03g11420, Vang06g12520, Vang09g07600, Vang06g19790, Vang0697s00070, Vang10g05430, Vang07g07280, Vang01g03490, Vang03g18160, Vang03g03720, Vang05g03750, Vang0603s00030, Vang02g00340, Vang01g00990, Vang06g25230,
Vang0256s00060, Vang02g05460, Vang10g01630, Vang0032ss02200, Vang1437s00010, Vang06g05280, Vang2548s00010, Vang01g02360, Vang0022ss03560, Vang05g00240, Vang02g11640, Vang0053ss00300, Vang02g11250, Vang0470s00110, Vang01g01970, Vang06g15890, Vang1150s00010, Vang01g07300, Vang0032ss01740, Vang09g07370, Vang01g03120, Vang07g04020, Vang09g05310, Vang05g08470, Vang11g05870,
Vang07g04760, Vang11g04640, Vang06g06750, Vang03g15700, Vang05g09410, Vang01g09580, Vang0051s00010, Vang01g06610, Vang0345s00030, Vang05g08740, Vang0450s00060, Vang0256s00120, Vang0045ss01260, Vang10g03290, Vang0221s00210, Vang0053ss00120, Vang06g09100, Vang02g11940, Vang11g07150, Vang0017s01140, Vang09g08280, Vang10g04720, Vang0965s00020, Vang02g10980, Vang01g10620,
Vang06g22110, Vang11g17390, Vang08g01800, Vang0772s00010, Vang01g18900, Vang11g17950, Vang04g09960, Vang1243s00010, Vang0214s00090, Vang01g14810, Vang0087s00190, Vang07g03690, Vang0030ss00070, Vang0260s00190, Vang0812s00040, Vang0812s00010, Vang0522s00060, Vang11g16860, Vang06g18930, Vang04g14980, Vang0022ss01840, Vang04g04530, Vang10g05660, Vang01g04830, Vang0057ss01500,
Vang0039ss01570, Vang0429s00060, Vang02g07970, Vang07g05190, Vang0032ss00070, Vang0076s00260, Vang0176s00180, Vang02g05020, Vang0471s00220, Vang06g21920, Vang0697s00010, Vang0706s00060, Vang01g18420, Vang02g05800, Vang02g08860, Vang04g03420, Vang07g06290, Vang06g00450, Vang06g00910, Vang07g00180, Vang11g03310, Vang02g14620, Vang06g12580, Vang11g06540, Vang06g09700,
Vang07g02810, Vang11g13240, Vang0236s00050, Vang0071ss00070, Vang0057ss02370, Vang08g00800, Vang02g00760, Vang0472s00060, Vang04g16740, Vang08g04340, Vang0114s00170, Vang11g18330, Vang06g22150, Vang11g04440, Vang08g00670, Vang09g01070, Vang06g22800, Vang1263s00010, Vang09g02000, Vang0786s00020, Vang06g11920, Vang06g11790, Vang03g15500, Vang02g12560, Vang0022ss03800,
Vang04g13100, Vang06g04080, Vang0066ss00130, Vang11g16600, Vang0323s00130, Vang11g09630, Vang0057ss01390, Vang0318s00130, Vang0062ss00590, Vang0709s00010, Vang0057ss01270, Vang09g06260, Vang0692s00030, Vang0478s00090, Vang06g25490, Vang0076s00100, Vang07g00310, Vang11g12040, Vang0010ss01240, Vang09g04380, Vang06g13440, Vang04g13330, Vang0026ss00640, Vang01g13650, Vang0032ss01710,
Vang11g14310, Vang2651s00010, Vang04g08020, Vang11g04120, Vang09g06430, Vang0137s00280, Vang05g10660, Vang11g06400, Vang0335s00130, Vang09g03970, Vang09g06750, Vang09g01960, Vang08g04350, Vang0407s00130, Vang1593s00010, Vang0204s00120, Vang02g04820, Vang0002ss01730, Vang04g05090, Vang07g00590

Regulon: Vang01g16270 targets
